Oxidoreductases: acting on the CH-OH group of donors (EC 1.1) in the metabolic network seed_Opt83332_1 of Mycobacterium tuberculosis (strain ATCC 25618 / H37Rv)

- glycolate:NADP+ oxidoreductase (rxn00324): NADP(+) + glycolate <=> NADPH + H(+) + glyoxylate [cytoplasm]. EC 1.1.1.79
- 6-phospho-D-gluconate:NADP+ 2-oxidoreductase (decarboxylating) (rxn01115): NADP(+) + 6-phospho-D-gluconate => NADPH + CO2 + D-ribulose 5-phosphate [cytoplasm]. Genes: peg.1124. EC 1.1.1.44
- (S)-3-hydroxyacyl-CoA:NAD+ oxidoreductase (rxn04750): 3-oxoadipyl-CoA + NADH + H(+) <=> (3S)-3-hydroxyadipyl-CoA + NAD(+) [cytoplasm]. Genes: peg.861 or peg.468. EC 1.1.1.35
- L-homoserine:NADP+ oxidoreductase (rxn01302): NADP(+) + L-homoserine <=> NADPH + H(+) + L-aspartate 4-semialdehyde [cytoplasm]. Genes: peg.1296. EC 1.1.1.3
- L-Homoserine:NAD+ oxidoreductase (rxn01301): NADH + H(+) + L-aspartate 4-semialdehyde <=> NAD(+) + L-homoserine [cytoplasm]. Genes: peg.1296. EC 1.1.1.3
- 3-Isopropylmalate:NAD+ oxidoreductase (rxn03062): NADH + (2S)-2-isopropyl-3-oxosuccinate + H(+) <=> NAD(+) + (2R,3S)-3-isopropylmalate [cytoplasm]. Genes: peg.2997. EC 1.1.1.85
- (R)-2,3-Dihydroxy-3-methylbutanoate:NADP+ oxidoreductase (isomerizing) (rxn03068): NADP(+) + (2R)-2,3-dihydroxy-3-methylbutanoate <=> NADPH + 3-hydroxy-3-methyl-2-oxobutanoate + H(+) [cytoplasm]. Genes: peg.3003. EC 1.1.1.86
- R01652 (rxn01208): (2S)-2-isopropyl-3-oxosuccinate + H(+) => CO2 + 4-methyl-2-oxopentanoate [cytoplasm]. EC 1.1.1.85
- 3-Phospho-D-glycerate:NAD+ 2-oxidoreductase (rxn01101): NADH + H(+) + 3-phosphooxypyruvate <=> NAD(+) + (2R)-3-phosphoglycerate [cytoplasm]. Genes: peg.2998. EC 1.1.1.95
- Shikimate:NADP+ 3-oxidoreductase (rxn01740): NADP(+) + shikimate <=> NADPH + H(+) + 3-dehydroshikimate [cytoplasm]. Genes: peg.2554. EC 1.1.1.25
- oxalosuccinate carboxy-lyase (2-oxoglutarate-forming) (rxn00199): (S)-oxalosuccinate + H(+) => 2-oxoglutarate + CO2 [cytoplasm]. Genes: peg.3342 or peg.66. EC 1.1.1.42
- R07406 (rxn05116): (2S)-2-amino-3-oxo-4-(phosphonatooxy)butanoate(3-) + 2 H(+) => 3-amino-2-oxopropyl phosphate + CO2 [cytoplasm]. EC 1.1.1.262
- 4-methyl-3-oxo-hexanoyl-ACP:NADP+ oxidoreductase (rxn05360): 4-methyl-3-hydroxy-hexanoyl-ACP + NADP(+) <=> 4-methyl-3-oxo-hexanoyl-ACP + NADPH [cytoplasm]. Genes: peg.242 or peg.1485. EC 1.1.1.0
- 6-methyl-3-oxo-octanoyl-ACP:NADP+ oxidoreductase (rxn05364): 6-methyl-3-hydroxy-octanoyl-ACP + NADP(+) <=> 6-methyl-3-oxo-octanoyl-ACP + NADPH [cytoplasm]. Genes: peg.242 or peg.1485. EC 1.1.1.0
- 8-methyl-3-oxo-decanoyl-ACP:NADP+ oxidoreductase (rxn05368): 8-methyl-3-hydroxy-decanoyl-ACP + NADP(+) <=> 8-methyl-3-oxo-decanoyl-ACP + NADPH [cytoplasm]. Genes: peg.242 or peg.1485. EC 1.1.1.0
- 10-methyl-3-oxo-dodecanoyl-ACP:NADP+ oxidoreductase (rxn05372): NADP(+) + 10-methyl-3-hydroxy-dodecanoyl-ACP <=> NADPH + 10-methyl-3-oxo-dodecanoyl-ACP [cytoplasm]. Genes: peg.242 or peg.1485. EC 1.1.1.0
- 12-methyl-3-oxo-tetra-decanoyl-ACP:NADP+ oxidoreductase (rxn05376): NADP(+) + 12-methyl-3-hydroxy-tetra-decanoyl-ACP <=> NADPH + 12-methyl-3-oxo-tetra-decanoyl-ACP [cytoplasm]. Genes: peg.242 or peg.1485. EC 1.1.1.0
- 14-methyl-3-oxo-hexa-decanoyl-ACP:NADP+ oxidoreductase (rxn05380): NADP(+) + 14-methyl-3-hydroxy-hexa-decanoyl-ACP <=> NADPH + 14-methyl-3-oxo-hexa-decanoyl-ACP [cytoplasm]. Genes: peg.242 or peg.1485. EC 1.1.1.0
- 5-methyl-3-oxo-hexanoyl-ACP:NADP+ oxidoreductase (rxn05385): 5-methyl-3-hydroxy-hexanoyl-ACP + NADP(+) <=> 5-methyl-3-oxo-hexanoyl-ACP + NADPH [cytoplasm]. Genes: peg.242 or peg.1485. EC 1.1.1.0
- 7-methyl-3-oxo-octanoyl-ACP:NADP+ oxidoreductase (rxn05389): 7-methyl-3-hydroxy-octanoyl-ACP + NADP(+) <=> 7-methyl-3-oxo-octanoyl-ACP + NADPH [cytoplasm]. Genes: peg.242 or peg.1485. EC 1.1.1.0
- 9-methyl-3-oxo-decanoyl-ACP:NADP+ oxidoreductase (rxn05393): 9-methyl-3-hydroxy-decanoyl-ACP + NADP(+) <=> 9-methyl-3-oxo-decanoyl-ACP + NADPH [cytoplasm]. Genes: peg.242 or peg.1485. EC 1.1.1.0
- 11-methyl-3-oxo-dodecanoyl-ACP:NADP+ oxidoreductase (rxn05397): NADP(+) + 11-methyl-3-hydroxy-dodecanoyl-ACP <=> NADPH + 11-methyl-3-oxo-dodecanoyl-ACP [cytoplasm]. Genes: peg.242 or peg.1485. EC 1.1.1.0
- 13-methyl-3-oxo-tetra-decanoyl-ACP:NADP+ oxidoreductase (rxn05401): NADP(+) + 13-methyl-3-hydroxy-tetra-decanoyl-ACP <=> NADPH + 13-methyl-3-oxo-tetra-decanoyl-ACP [cytoplasm]. Genes: peg.242 or peg.1485. EC 1.1.1.0
- 15-methyl-3-oxo-hexa-decanoyl-ACP:NADP+ oxidoreductase (rxn05405): NADP(+) + 15-methyl-3-hydroxy-hexa-decanoyl-ACP <=> NADPH + 15-methyl-3-oxo-hexa-decanoyl-ACP [cytoplasm]. Genes: peg.242 or peg.1485. EC 1.1.1.0
- 4-methyl-3-oxo-pentanoyl-ACP:NADP+ oxidoreductase (rxn05410): 4-methyl-3-hydroxy-pentanoyl-ACP + NADP(+) <=> 4-methyl-3-oxo-pentanoyl-ACP + NADPH [cytoplasm]. Genes: peg.242 or peg.1485. EC 1.1.1.0
- 6-methyl-3-oxo-heptanoyl-ACP:NADP+ oxidoreductase (rxn05414): 6-methyl-3-hydroxy-heptanoyl-ACP + NADP(+) <=> 6-methyl-3-oxo-heptanoyl-ACP + NADPH [cytoplasm]. Genes: peg.242 or peg.1485. EC 1.1.1.0
- 8-methyl-3-oxo-nonanoyl-ACP:NADP+ oxidoreductase (rxn05418): 8-methyl-3-hydroxy-nonanoyl-ACP + NADP(+) <=> 8-methyl-3-oxo-nonanoyl-ACP + NADPH [cytoplasm]. Genes: peg.242 or peg.1485. EC 1.1.1.0
- 10-methyl-3-oxo-undecanoyl-ACP:NADP+ oxidoreductase (rxn05422): NADP(+) + 10-methyl-3-hydroxy-undecanoyl-ACP <=> NADPH + 10-methyl-3-oxo-undecanoyl-ACP [cytoplasm]. Genes: peg.242 or peg.1485. EC 1.1.1.0
- 12-methyl-3-oxo-tridecanoyl-ACP:NADP+ oxidoreductase (rxn05426): NADP(+) + 12-methyl-3-hydroxy-tridecanoyl-ACP <=> NADPH + 12-methyl-3-oxo-tridecanoyl-ACP [cytoplasm]. Genes: peg.242 or peg.1485. EC 1.1.1.0
- 14-methyl-3-oxo-pentadecanoyl-ACP:NADP+ oxidoreductase (rxn05430): NADP(+) + 14-methyl-3-hydroxy-pentadecanoyl-ACP <=> NADPH + 14-methyl-3-oxo-pentadecanoyl-ACP [cytoplasm]. Genes: peg.242 or peg.1485. EC 1.1.1.0
- 3-Hydroxyoctodecanoyl-ACP:NADP+ oxidoreductase (rxn05461): 3-Hydroxyoctodecanoyl-ACP + NADP(+) <=> 3-Oxooctodecanoyl-ACP + NADPH [cytoplasm]. Genes: peg.242 or peg.1485. EC 1.1.1.0
- L-gulono-1,4-lactone:oxygen 2-oxidoreductase (rxn02279): L-gulono-1,4-lactone + O2 => L-xylo-hex-2-ulono-1,4-lactone + H2O2 [cytoplasm]. Genes: peg.1771. EC 1.1.3.8
- 3-Hydroxy-2-methylpropanoate:NAD+ oxidoreductase (rxn01480): NADH + H(+) + 2-methyl-3-oxopropanoate <=> 3-hydroxy-2-methylpropanoate + NAD(+) [cytoplasm]. Genes: peg.861 or peg.751 or peg.468 or peg.770. EC 1.1.1.31
- dTDP-6-deoxy-L-mannose:NADP+ 4-oxidoreductase (rxn02003): dTDP-4-dehydro-beta-L-rhamnose + NADPH + H(+) <=> dTDP-beta-L-rhamnose + NADP(+) [cytoplasm]. Genes: peg.3269. EC 1.1.1.133
- L-histidinal:NAD+ oxidoreductase (rxn00863): L-histidine + NADH + 2 H(+) <=> NAD(+) + L-histidinal + H2O [cytoplasm]. Genes: peg.1601. EC 1.1.1.23
- L-Histidinol:NAD+ oxidoreductase (rxn02159): L-histidinol + NAD(+) <=> NADH + H(+) + L-histidinal [cytoplasm]. Genes: peg.1601. EC 1.1.1.23
- (S)-Lactate:ferricytochrome-c 2-oxidoreductase (rxn00145): (S)-lactate + 2 Cytochrome c3 <=> pyruvate + 2 Cytochrome c2 [cytoplasm]. Genes: peg.1874 or peg.694. EC 1.1.2.3
- acyl-CoA dehydrogenase (decanoyl-CoA) (rxn10012): NADH + (2E)-decenoyl-CoA + H(+) => decanoyl-CoA + NAD(+) [cytoplasm]. Genes: peg.3566 and peg.3567. EC 1.1.1, 1.3.99.3
- 1-Deoxy-D-xylulose-5-phosphate isomeroreductase (rxn03958): NADP(+) + 2-C-methyl-D-erythritol 4-phosphate <=> NADPH + H(+) + 1-deoxy-D-xylulose 5-phosphate [cytoplasm]. Genes: peg.2872. EC 1.1.1.267
- 2,3-Dihydroxy-3-methylbutanoate:NADP+ oxidoreductase (isomerizing) (rxn02186): (2S)-2-acetolactate + NADPH + H(+) <=> NADP(+) + (2R)-2,3-dihydroxy-3-methylbutanoate [cytoplasm]. Genes: peg.3003. EC 1.1.1.86
- (S)-hydroxyhexanoyl-CoA:NAD+ oxidoreductase (rxn03249): 3-oxohexanoyl-CoA + NADH + H(+) <=> (3S)-hydroxyhexanoyl-CoA + NAD(+) [cytoplasm]. Genes: peg.861 or peg.468. EC 1.1.1.35
- (S)-3-hydroxydodecanoyl-CoA:NAD+ oxidoreductase (rxn03242): NADH + 3-oxododecanoyl-CoA + H(+) <=> (3S)-3-hydroxydodecanoyl-CoA + NAD(+) [cytoplasm]. Genes: peg.861 or peg.468. EC 1.1.1.35, 1.1.1.211
- (S)-3-Hydroxytetradecanoyl-CoA:NAD+ oxidoreductase (rxn06777): 3-oxotetradecanoyl-CoA + NADH + H(+) <=> (3S)-hydroxytetradecanoyl-CoA + NAD(+) [cytoplasm]. Genes: peg.861 or peg.468. EC 1.1.1.35, 1.1.1.211
- (2S,3S)-3-hydroxy-2-methylbutanoyl-CoA:NAD+ oxidoreductase (rxn02933): 2-methyl-3-oxobutanoyl-CoA + NADH + H(+) <=> (2S,3S)-3-hydroxy-2-methylbutanoyl-CoA + NAD(+) [cytoplasm]. Genes: peg.861 or peg.468. EC 1.1.1.35, 1.1.1.178
- IMP:NAD+ oxidoreductase (rxn00834): IMP + NAD(+) + H2O <=> XMP + NADH + H(+) [cytoplasm]. Genes: peg.3413 and peg.3414. EC 1.1.1.205
- (R)-2,3-Dihydroxy-3-methylpentanoate:NADP+ oxidoreductase (isomerizing) (rxn03435): (R)-3-hydroxy-3-methyl-2-oxopentanoate + NADPH + H(+) <=> (2R,3R)-2,3-dihydroxy-3-methylpentanoate + NADP(+) [cytoplasm]. Genes: peg.3003. EC 1.1.1.86
- 2-Acetolactate methylmutase (rxn02187): (2S)-2-acetolactate <=> 3-hydroxy-3-methyl-2-oxobutanoate [cytoplasm]. Genes: peg.3003. EC 1.1.1.86, 5.4.99.3
- (S)-3-Hydroxybutanoyl-CoA:NAD+ oxidoreductase (rxn01451): acetoacetyl-CoA + NADH + H(+) <=> (3S)-3-hydroxybutanoyl-CoA + NAD(+) [cytoplasm]. Genes: peg.861 or peg.468. EC 1.1.1.35
- beta-D-Glucose-6-phosphate:NADP+ 1-oxoreductase (rxn01975): 6-phospho-D-glucono-1,5-lactone + NADPH + H(+) <=> beta-D-glucose 6-phosphate + NADP(+) [cytoplasm]. Genes: peg.1123 or peg.1449. EC 1.1.1.49
- Isocitrate:NADP+ oxidoreductase (rxn01387): (S)-oxalosuccinate + NADPH + H(+) <=> NADP(+) + isocitrate(3-) [cytoplasm]. Genes: peg.3342 or peg.66. EC 1.1.1.42
- (S)-3-Hydroxybutanoyl-CoA:NADP+ oxidoreductase (rxn01452): acetoacetyl-CoA + NADPH + H(+) <=> (3S)-3-hydroxybutanoyl-CoA + NADP(+) [cytoplasm]. Genes: peg.1717. EC 1.1.1.157
- (S)-2-Aceto-2-hydroxybutanoate:NADP+ oxidoreductase (isomerizing) (rxn03436): (R)-3-hydroxy-3-methyl-2-oxopentanoate <=> (S)-2-ethyl-2-hydroxy-3-oxobutanoate [cytoplasm]. Genes: peg.3003. EC 1.1.1.86, 5.4.99.3
- (S)-3-Hydroxyhexadecanoyl-CoA:NAD+ oxidoreductase (rxn03239): 3-oxohexadecanoyl-CoA + NADH + H(+) <=> (3S)-hydroxyhexadecanoyl-CoA + NAD(+) [cytoplasm]. Genes: peg.861 or peg.468. EC 1.1.1.35, 1.1.1.211
- (S)-Malate:(acceptor) oxidoreductase (rxn00935): FADH2 + 2 H(+) + oxaloacetate <=> FAD + (S)-malate [cytoplasm]. Genes: peg.2854. EC 1.1.5.4
- sn-Glycerol-3-phosphate:(acceptor) 2-oxidoreductase (rxn00616): FADH2 + 2 H(+) + dihydroxyacetone phosphate <=> FAD + sn-glycerol 3-phosphate [cytoplasm]. Genes: peg.2251 or peg.3305. EC 1.1.5.3
- lactate oxidation (rxn08792): ubiquinol-8 + pyruvate <=> ubiquinone-8 + (S)-lactate [cytoplasm]. Genes: peg.1874 or peg.694. EC 1.1.2.3
- L-Lactate dehydrogenase (menaquinone) (rxn08793): menaquinone-8 + (S)-lactate => menaquinol-8 + pyruvate [cytoplasm]. Genes: peg.1874 or peg.694. EC 1.1.2.3
- (S)-malate:NAD+ oxidoreductase (decarboxylating) (rxn00159): (S)-malate + NAD(+) => NADH + CO2 + pyruvate [cytoplasm]. Genes: peg.2334. EC 1.1.1.38
- (S)-malate:NAD+ oxidoreductase (rxn00248): NADH + H(+) + oxaloacetate <=> (S)-malate + NAD(+) [cytoplasm]. Genes: peg.1242. EC 1.1.1.37
- FAD-dependent malate dehydrogenase (rxn08900): (S)-malate + ubiquinone-8 <=> ubiquinol-8 + oxaloacetate [cytoplasm]. Genes: peg.2854. EC 1.1.5.4
- Malate dehydrogenase (menaquinone 8 as acceptor) (rxn08901): (S)-malate + menaquinone-8 => menaquinol-8 + oxaloacetate [cytoplasm]. Genes: peg.2854. EC 1.1.99.16
- (S)-hydroxyoctanoyl-CoA:NAD+ oxidoreductase (rxn03246): 3-oxooctanoyl-CoA + NADH + H(+) <=> (3S)-hydroxyoctanoyl-CoA + NAD(+) [cytoplasm]. Genes: peg.861 or peg.468. EC 1.1.1.35
- R00647 (rxn00449): L-ascorbate <=> L-xylo-hex-2-ulono-1,4-lactone [cytoplasm]. Genes: peg.1771. EC 1.1.3.8
- (S)-hydroxydecanoyl-CoA:NAD+ oxidoreductase (rxn03244): 3-oxodecanoyl-CoA + NADH + H(+) <=> (3S)-hydroxydecanoyl-CoA + NAD(+) [cytoplasm]. Genes: peg.861 or peg.468. EC 1.1.1.35, 1.1.1.211
- D-glucose-6-phosphate:NADP+ 1-oxidoreductase (rxn00604): 6-phospho-D-glucono-1,5-lactone + NADPH + H(+) <=> D-glucose 6-phosphate + NADP(+) [cytoplasm]. Genes: peg.1123 or peg.1449. EC 1.1.1.49
- 5-amino-6-(5-phosphoribitylamino)uracil:NADP+ 1'-oxidoreductase (rxn02474): 5-Amino-6--5-phosphoribitylaminouracil + NADP(+) <=> 5-Amino-6--5-phosphoribosylaminouracil + NADPH + H(+) [cytoplasm]. Genes: peg.1411. EC 1.1.1.193
- sn-Glycerol-3-phosphate:NAD+ 2-oxidoreductase (rxn00611): NADH + H(+) + dihydroxyacetone phosphate <=> NAD(+) + sn-glycerol 3-phosphate [cytoplasm]. Genes: peg.564 or peg.2984. EC 1.1.1.94, 1.1.1.8
- R03758 (rxn02666): (2S)-2-amino-3-oxobutanoate + H(+) => aminoacetone + CO2 [cytoplasm]. EC 1.1.1.381
- (R)-Pantoate:NADP+ 2-oxidoreductase (rxn01790): NADP(+) + (R)-pantoate <=> NADPH + H(+) + 2-dehydropantoate [cytoplasm]. Genes: peg.3003. EC 1.1.1.169, 1.1.1.86
- sn-Glycerol-3-phosphate:NADP+ 2-oxidoreductase (rxn00612): NADP(+) + sn-glycerol 3-phosphate <=> NADPH + H(+) + dihydroxyacetone phosphate [cytoplasm]. Genes: peg.564 or peg.2984. EC 1.1.1.94
